Protoheme biosynthesis in Corticibacter populi

Class: Porphyrin-containing compound metabolism. Proteins placed by automatic annotation (unreviewed entries).

Sub-pathway: protoheme from protoporphyrin-IX
Step 1 of 1: protoporphyrin ferrochelatase (EC 4.98.1.1); coproporphyrin ferrochelatase (EC 4.99.1.9). Genes: hemH (D8I35_00450, A0A3M6QXA3)
  heme b + 2 H(+) = protoporphyrin IX + Fe(2+) [RHEA:22584]
  Fe-coproporphyrin III + 2 H(+) = coproporphyrin III + Fe(2+) [RHEA:49572]
